Glycine and Serine Metabolism in Magnetovibrio blakemorei MV 1
Subsystem of EMBL GEMs Magnetovibrio blakemorei MV 1, a genome-scale metabolic model of Magnetovibrio blakemorei MV 1. It holds 7 reactions and 10 genes.
The model file names no subsystems; reactions are grouped by the subsystem or pathway that their identifiers have in BiGG, VMH, KEGG or MetaCyc, so a group may be only a fragment of its pathway.

1. Glycerate kinase (GLYCK2), EC 2.7.1.31
   ATP + (R)-Glycerate => D-Glycerate 2-phosphate + ADP + H+  (cytosol)
   Genes: WP_069958050.1

2. Phosphoglycerate dehydrogenase (PGCD), EC 1.1.1.95
   3-Phospho-D-glycerate + NAD+ => 3-Phosphohydroxypyruvate + H+ + NADH  (cytosol)
   Genes: WP_069958042.1 or WP_069959088.1

3. Phosphoserine transaminase (PSERT), EC 2.6.1.52
   3-Phosphohydroxypyruvate + L-Glutamate => 2-Oxoglutarate + O-Phospho-L-serine  (cytosol)
   Genes: WP_069958043.1

4. Phosphoserine phosphatase (L-serine) (PSP_L), EC 3.1.3.3
   H2O + O-Phospho-L-serine => Phosphate + L-Serine  (cytosol)
   Genes: WP_069956470.1 or WP_069956566.1

5. Glycine hydroxymethyltransferase, reversible (GHMT2r), EC 2.1.2.1
   L-Serine + 5,6,7,8-Tetrahydrofolate <=> Glycine + H2O + 5,10-Methylenetetrahydrofolate  (cytosol)
   Genes: WP_069959110.1

6. Glycine C-acetyltransferase (GLYAT), EC 2.3.1.37
   Acetyl-CoA + Glycine <=> L-2-Amino-3-oxobutanoate + CoA  (cytosol)

7. L-serine deaminase (SERD_L), EC 4.3.1.19
   L-Serine => Ammonium + Pyruvate  (cytosol)
   Genes: WP_069957013.1 or WP_069959186.1 or WP_084005087.1

Genes: WP_069959110.1, WP_069958050.1, WP_069958042.1, WP_069959088.1, WP_069958043.1, WP_069956470.1, WP_069956566.1, WP_069957013.1, WP_069959186.1, WP_084005087.1